Organism: Sus scrofa. Proteins placed by automatic annotation (unreviewed entries).

Sub-pathway: acetoacetate and fumarate from L-phenylalanine
Step 1 of 6: phenylalanine 4-monooxygenase (EC 1.14.16.1). Genes: PAH (F1SRJ8)
  (6R)-L-erythro-5,6,7,8-tetrahydrobiopterin + L-phenylalanine + O2 = (4aS,6R)-4a-hydroxy-L-erythro-5,6,7,8-tetrahydrobiopterin + L-tyrosine [RHEA:20273]
Step 2 of 6: tyrosine transaminase (EC 2.6.1.5); aromatic-amino-acid transaminase (EC 2.6.1.57). Genes: TAT (F1S3D1)
  L-tyrosine + 2-oxoglutarate = 3-(4-hydroxyphenyl)pyruvate + L-glutamate [RHEA:15093]
Step 4 of 6: homogentisate 1,2-dioxygenase (EC 1.13.11.5). Genes: HGD (I3LTZ3)
  homogentisate + O2 = 4-maleylacetoacetate + H(+) [RHEA:15449]
Step 5 of 6: maleylacetoacetate isomerase (EC 5.2.1.2). Genes: GSTZ1 (F1S2N0)
  4-maleylacetoacetate = 4-fumarylacetoacetate [RHEA:14817]
Step 5 of 6: maleylacetoacetate isomerase (EC 5.2.1.2); glutathione transferase (EC 2.5.1.18). Genes: GSTZ1 (K7GQV5)
  4-maleylacetoacetate = 4-fumarylacetoacetate [RHEA:14817]
  RX + glutathione = an S-substituted glutathione + a halide anion + H(+) [RHEA:16437]
Step 6 of 6: fumarylacetoacetase (EC 3.7.1.2). Genes: FAH (F1RIF3)
  4-fumarylacetoacetate + H2O = acetoacetate + fumarate + H(+) [RHEA:10244]

Pathway: L-phenylalanine degradation (amino-acid degradation) in Sus scrofa.
